Glyoxylate cycle in Aquariibacter albus

Class: Carbohydrate metabolism. Proteins placed by automatic annotation (unreviewed entries).

Sub-pathway: (S)-malate from isocitrate
Step 2 of 2: malate synthase (EC 2.3.3.9). Genes: H4F90_15180 (A0A839HWM8)
  glyoxylate + acetyl-CoA + H2O = (S)-malate + CoA + H(+) [RHEA:18181]
